Galactose metabolism in Marinobacter salinus

Class: Carbohydrate metabolism. Proteins placed by automatic annotation (unreviewed entries).

Member: UDP-glucose 4-epimerase (EC 5.1.3.2). Genes: BKP64_04275 (A0A1D9GII8)
  UDP-alpha-D-glucose = UDP-alpha-D-galactose [RHEA:22168]
